Disease: hyper IgE syndrome
Species: Mus musculus
Database: Rat Genome Database disease ontology annotations
Description: A hyperimmunoglobulin syndrome that is characterized by eczema, distinct facial features, a tendency to experience bone fractures and recurrent bacterial infections of the skin and lungs.
Identifier: DOID:0080545
Synonyms: HIE Syndrome; HIE syndromes; Hyper-IgE Syndromes; Hyperimmunoglobulinemia E Syndrome; Hyperimmunoglobulinemia E Syndromes; hyperimmunoglobulin E recurrent infection syndrome
Parent terms: is a hyperimmunoglobulin syndrome; is a phagocyte bactericidal dysfunction
Child terms with annotated genes: hyper IgE recurrent infection syndrome 2 (1); autosomal recessive hyper-IgE syndrome 3 with recurrent infections (2); hyper IgE recurrent infection syndrome 4 (1); immunodeficiency 35 (1); autosomal dominant hyper-IgE syndrome 1 with recurrent infections (3); Hyper-IgE Recurrent Infection Syndrome 5 (1); Hyper-IgE Recurrent Infection Syndrome 6 (1)
Evidence codes: ISO sequence orthology

Genes annotated directly (3):
- Dock8 (dedicator of cytokinesis 8): ISO from CTD; ISO from ClinVar PMID:14722525
- Ifng (interferon gamma): ISO from CTD PMID:16112032
- Stat3 (signal transducer and activator of transcription 3): ISO from ClinVar PMID:17881745; ISO from CTD PMID:25038750

Further genes annotated to more specific terms (5):
Il6ra, Il6st, Stat6, Tyk2, Zfp341
